Redox homeostasis > tocopherol biosynthesis > homogentisate phytyltransferase (VTE2/HPT)
Aquilegia oxysepala, MapMan bin assignment (PLAZA 5.0)

Identifier: 10.6.3
Parent bin: Redox homeostasis > tocopherol biosynthesis

Genes assigned to this bin (6):
Aqoxy1G03617, Aqoxy1G04058, Aqoxy1G04137, Aqoxy1G04223, Aqoxy7G02463, Aqoxy7G02968
